Isopentenyl diphosphate biosynthesis via DXP pathway in Rhizobium azibense

Class: Isoprenoid biosynthesis. Proteins placed by automatic annotation (unreviewed entries).

Sub-pathway: isopentenyl diphosphate from 1-deoxy-D-xylulose 5-phosphate
Step 1 of 6: 1-deoxy-D-xylulose-5-phosphate reductoisomerase (EC 1.1.1.267). Genes: dxr (EV130_1141, A0A4R3QCV7)
  2-C-methyl-D-erythritol 4-phosphate + NADP(+) = 1-deoxy-D-xylulose 5-phosphate + NADPH + H(+) [RHEA:13717]
Step 3 of 6: 4-(cytidine 5'-diphospho)-2-C-methyl-D-erythritol kinase (EC 2.7.1.148). Genes: ispE (EV130_103288, A0A4R3RPP2)
  4-CDP-2-C-methyl-D-erythritol + ATP = 4-CDP-2-C-methyl-D-erythritol 2-phosphate + ADP + H(+) [RHEA:18437]
Step 4 of 6: 2-C-methyl-D-erythritol 2,4-cyclodiphosphate synthase (EC 4.6.1.12); 2-C-methyl-D-erythritol 4-phosphate cytidylyltransferase (EC 2.7.7.60). Genes: ispDF (EV130_11282, A0A4V2VE35)
  4-CDP-2-C-methyl-D-erythritol 2-phosphate = 2-C-methyl-D-erythritol 2,4-cyclic diphosphate + CMP [RHEA:23864]
  2-C-methyl-D-erythritol 4-phosphate + CTP + H(+) = 4-CDP-2-C-methyl-D-erythritol + diphosphate [RHEA:13429]
Step 5 of 6: (E)-4-hydroxy-3-methylbut-2-enyl-diphosphate synthase (flavodoxin) (EC 1.17.7.3). Genes: ispG (EV130_107184, A0A4R3RJZ8)
  (2E)-4-hydroxy-3-methylbut-2-enyl diphosphate + oxidized [flavodoxin] + H2O + 2 H(+) = 2-C-methyl-D-erythritol 2,4-cyclic diphosphate + reduced [flavodoxin] [RHEA:43604]
Step 6 of 6: 4-hydroxy-3-methylbut-2-enyl diphosphate reductase (EC 1.17.7.4). Genes: ispH (EV130_103219, A0A4R3R1B1)
  dimethylallyl diphosphate + 2 oxidized [2Fe-2S]-[ferredoxin] + H2O = (2E)-4-hydroxy-3-methylbut-2-enyl diphosphate + 2 reduced [2Fe-2S]-[ferredoxin] + 2 H(+) [RHEA:24825]
  isopentenyl diphosphate + 2 oxidized [2Fe-2S]-[ferredoxin] + H2O = (2E)-4-hydroxy-3-methylbut-2-enyl diphosphate + 2 reduced [2Fe-2S]-[ferredoxin] + 2 H(+) [RHEA:24488]
